IL11RA
Organism: Callithrix jacchus

Ligands in cell-cell communication lists:
- IL11: listed by ConnectomeDB2025; inferred from the human pair; PMID 10504396, 7670098, 10948192, 34108253, 7957045